Pentose phosphate pathway - Mycobacterium lentiflavum
KEGG pathway mlw00030
Organism: Mycobacterium lentiflavum (Prokaryotes > Bacteria > Actinomycetota > Mycobacterium)
The steps and any description are KEGG's general ones. This genome's genes are matched to them by orthology.
Class: Metabolism > Carbohydrate metabolism

[Pentose phosphate pathway (Pentose phosphate cycle) (module M00004, complete in this genome)]
(1) beta-D-Glucose 6-phosphate => D-Glucono-1,5-lactone 6-phosphate. beta-D-Glucose 6-phosphate + NADP+ <=> D-Glucono-1,5-lactone 6-phosphate + NADPH + H+ (R02736, EC 1.1.1.363, 1.1.1.49). Catalysed by glucose-6-phosphate 1-dehydrogenase: zwf (MJO58_11285), zwf (MJO58_14805), MJO58_21340. Alternatively: beta-D-Glucose 6-phosphate + NAD+ <=> D-Glucono-1,5-lactone 6-phosphate + NADH + H+ (R10907, EC 1.1.1.363). Catalysed by glucose-6-phosphate 1-dehydrogenase: zwf, MJO58_21340.
(2) D-Glucono-1,5-lactone 6-phosphate => 6-Phospho-D-gluconate. D-Glucono-1,5-lactone 6-phosphate + H2O <=> 6-Phospho-D-gluconate (R02035, EC 3.1.1.31). Catalysed by 6-phosphogluconolactonase: pgl (MJO58_11275).
(3) 6-Phospho-D-gluconate => D-Ribulose 5-phosphate. 6-Phospho-D-gluconate + NADP+ <=> D-Ribulose 5-phosphate + CO2 + NADPH + H+ (R01528, EC 1.1.1.44). Catalysed by 6-phosphogluconate dehydrogenase: gndA (MJO58_13795), gnd (MJO58_21335). Alternatively: 6-Phospho-D-gluconate + NAD+ <=> D-Ribulose 5-phosphate + CO2 + NADH + H+ (R10221, EC 1.1.1.343). Catalysed by 6-phosphogluconate dehydrogenase: gndA, gnd.
(4) D-Ribulose 5-phosphate <=> D-Xylulose 5-phosphate (R01529, EC 5.1.3.1). Catalysed by ribulose-phosphate 3-epimerase: rpe (MJO58_11125).
(5) From the product of step 3: D-Ribulose 5-phosphate <=> D-Ribose 5-phosphate. D-Ribose 5-phosphate <=> D-Ribulose 5-phosphate (R01056, EC 5.3.1.6). Catalysed by ribose 5-phosphate isomerase B: MJO58_19115.
(6) D-Ribose 5-phosphate + D-Xylulose 5-phosphate <=> Sedoheptulose 7-phosphate + D-Glyceraldehyde 3-phosphate. Sedoheptulose 7-phosphate + D-Glyceraldehyde 3-phosphate <=> D-Ribose 5-phosphate + D-Xylulose 5-phosphate (R01641, EC 2.2.1.1). Catalysed by transketolase: tkt (MJO58_11295).
(7) Sedoheptulose 7-phosphate + D-Glyceraldehyde 3-phosphate <=> D-Erythrose 4-phosphate + D-Fructose 6-phosphate (R08575, EC 2.2.1.2). Catalysed by transaldolase: tal (MJO58_11290).
(8) D-Erythrose 4-phosphate + D-Xylulose 5-phosphate <=> D-Fructose 6-phosphate + D-Glyceraldehyde 3-phosphate. D-Fructose 6-phosphate + D-Glyceraldehyde 3-phosphate <=> D-Erythrose 4-phosphate + D-Xylulose 5-phosphate (R01067, EC 2.2.1.1). Catalysed by transketolase: tkt.
(9) D-Fructose 6-phosphate <=> alpha-D-Glucose 6-phosphate. alpha-D-Glucose 6-phosphate <=> D-Fructose 6-phosphate (R13199, EC 5.3.1.9). Catalysed by glucose-6-phosphate isomerase: pgi (MJO58_22835).
(10) alpha-D-Glucose 6-phosphate <=> beta-D-Glucose 6-phosphate (R02739, EC 5.3.1.9). Catalysed by glucose-6-phosphate isomerase: pgi.

[Formaldehyde assimilation, ribulose monophosphate pathway (module M00345, partly present)]
(1) D-Ribulose 5-phosphate + Formaldehyde <=> D-arabino-Hex-3-ulose 6-phosphate. Reaction R05338. No gene is listed for this step.
(2) D-arabino-Hex-3-ulose 6-phosphate <=> D-Fructose 6-phosphate. Reaction R05339. No gene is listed for this step.
(3) D-Fructose 6-phosphate => D-Fructose 1,6-bisphosphate. ATP + D-Fructose 6-phosphate <=> ADP + D-Fructose 1,6-bisphosphate (R00756, EC 2.7.1.11). Catalysed by 6-phosphofructokinase 2: MJO58_15495; ATP-dependent phosphofructokinase / diphosphate-dependent phosphofructokinase: MJO58_08490.
(4) D-Fructose 1,6-bisphosphate <=> D-Glyceraldehyde 3-phosphate. D-Fructose 1,6-bisphosphate <=> Glycerone phosphate + D-Glyceraldehyde 3-phosphate (R01068, EC 4.1.2.13). Catalysed by fructose-bisphosphate aldolase, class I: MJO58_00810; fructose-bisphosphate aldolase, class II: fbaA (MJO58_03110).

[Further reactions]
  D-Ribose 5-phosphate <=> 5-Phospho-alpha-D-ribose 1-diphosphate. ATP + D-Ribose 5-phosphate <=> AMP + 5-Phospho-alpha-D-ribose 1-diphosphate (R01049, EC 2.7.6.1). Catalysed by ribose-phosphate pyrophosphokinase: MJO58_21815.
  D-Xylulose 5-phosphate => D-Glyceraldehyde 3-phosphate. D-Xylulose 5-phosphate + Orthophosphate <=> Acetyl phosphate + D-Glyceraldehyde 3-phosphate + H2O (R01621, EC 4.1.2.9). Catalysed by xylulose-5-phosphate/fructose-6-phosphate phosphoketolase: MJO58_13865.
  D-Fructose 6-phosphate <=> D-Fructose 1,6-bisphosphate. Diphosphate + D-Fructose 6-phosphate <=> Orthophosphate + D-Fructose 1,6-bisphosphate (R00764, EC 2.7.1.90). Catalysed by ATP-dependent phosphofructokinase / diphosphate-dependent phosphofructokinase: MJO58_08490.
  D-Fructose 1,6-bisphosphate => D-Fructose 6-phosphate. D-Fructose 1,6-bisphosphate + H2O <=> D-Fructose 6-phosphate + Orthophosphate (R00762, EC 3.1.3.11). Catalysed by fructose-1,6-bisphosphatase II: glpX (MJO58_21460); fructose-bisphosphatase: MJO58_06595.
  alpha-D-Glucose 6-phosphate <=> beta-D-Fructose 6-phosphate (R02740, EC 5.3.1.9). Catalysed by glucose-6-phosphate isomerase: pgi.
  D-Gluconic acid => 6-Phospho-D-gluconate. ATP + D-Gluconic acid <=> ADP + 6-Phospho-D-gluconate (R01737, EC 2.7.1.12). Catalysed by gluconokinase: MJO58_15650.
  D-Ribose <=> D-Ribose 5-phosphate. ATP + D-Ribose <=> ADP + D-Ribose 5-phosphate (R01051, EC 2.7.1.15). Catalysed by ribokinase: MJO58_18920.
  alpha-D-Ribose 1-phosphate <=> D-Ribose 5-phosphate (R01057, EC 5.4.2.2). Catalysed by phosphoglucomutase: pgm (MJO58_07540).
  2-Deoxy-D-ribose 5-phosphate <=> D-Glyceraldehyde 3-phosphate. 2-Deoxy-D-ribose 5-phosphate <=> D-Glyceraldehyde 3-phosphate + Acetaldehyde (R01066, EC 4.1.2.4). Catalysed by deoxyribose-phosphate aldolase: deoC (MJO58_03755).
  Deoxyribose <=> 2-Deoxy-D-ribose 5-phosphate. 2-Deoxy-D-ribose 5-phosphate + ADP <=> Deoxyribose + ATP (R02750, EC 2.7.1.15). Catalysed by ribokinase: MJO58_18920.

[Modules complete in this genome]
  Pentose phosphate pathway (Pentose phosphate cycle) (M00004)
  PRPP biosynthesis, ribose-5P => PRPP (M00005)
  Pentose phosphate pathway, oxidative phase, glucose-6P => ribulose-5P (M00006)
  Pentose phosphate pathway, non-oxidative phase, fructose-6P => ribose-5P (M00007)
